A KEGG organism pathway
Organism: Thioalkalivibrio sp. K90mix (Prokaryotes > Bacteria > other Gammaproteobacteria > Thioalkalivibrio)
Projected from a reference pathway through KEGG orthologs, so not all of it need apply to this organism.

## Reactions
- Trinitrotoluene => 4-Hydroxylamino-2,6-dinitrotoluene. Trinitrotoluene + 2 NADPH + 2 H+ <=> 4-Hydroxylamino-2,6-dinitrotoluene + 2 NADP+ + H2O (R08014, EC 1.-.-.-). Catalysed by N-ethylmaleimide reductase: TK90_2094.
- Trinitrotoluene => 4-Hydroxylamino-2,6-dinitrotoluene. Trinitrotoluene + 2 NADH + 2 H+ <=> 4-Hydroxylamino-2,6-dinitrotoluene + 2 NAD+ + H2O (R08017, EC 1.-.-.-). Catalysed by N-ethylmaleimide reductase: TK90_2094.
- Trinitrotoluene => 2-Hydroxylamino-4,6-dinitrotoluene. Trinitrotoluene + 2 NADH + 2 H+ <=> 2-Hydroxylamino-4,6-dinitrotoluene + 2 NAD+ + H2O (R08042, EC 1.-.-.-). Catalysed by N-ethylmaleimide reductase: TK90_2094.

Name of this pathway: Nitrotoluene degradation - Thioalkalivibrio sp. K90mix
KEGG pathway tkm00633
Class: Metabolism > Xenobiotics biodegradation and metabolism
